Carbohydrate-active enzymes of one genome, by CAZy family (locus or protein name [GenBank protein]).
Glycoside Hydrolases (GH) in 136 proteins; GlycosylTransferases (GT) in 55 proteins; Polysaccharide Lyases (PL) in 8 proteins; Carbohydrate Esterases (CE) in 19 proteins; Auxiliary Activitys (AA) in 5 proteins; Carbohydrate-Binding Modules (CBM) in 65 proteins

GH1
  F750_5031 [AGJ57469.1]
  F750_5584 [AGJ58013.1]
  F750_4619 [AGJ57060.1]
  F750_5663 [AGJ58092.1]
  F750_2621 [AGJ55105.1]
GH2
  F750_0680 [AGJ53191.1]
  F750_2918 [AGJ55393.1]
  F750_0785 [AGJ53296.1]
GH2+CBM42
  F750_0674 [AGJ53185.1]
GH2+CBMnc+GH2
  F750_6620 [AGJ59045.1]
GH3
  F750_0171 [AGJ52682.1]
  F750_2592 [AGJ55077.1]
  F750_4767 [AGJ57206.1]
  F750_0850 [AGJ53361.1]
  F750_2569 [AGJ55054.1]
  F750_6097 [AGJ58524.1]
  F750_5015 [AGJ57453.1]
GH4
  F750_2491 [AGJ54977.1]
  F750_6133 [AGJ58560.1]
GH5
  F750_5941 [AGJ58369.1]
  F750_2591 [AGJ55076.1]
GH5+CBM2
  F750_2698 [AGJ55179.1]
GH6
  F750_6288 [AGJ58714.1]
GH10
  F750_6972 [AGJ59396.1]
GH10+CBM13
  F750_0342 [AGJ52853.1]
GH10+CBM2
  F750_0561 [AGJ53072.1]
GH11
  F750_0166 [AGJ52677.1]
GH12
  F750_6089 [AGJ58516.1]
GH12+CBM2
  F750_0175 [AGJ52686.1]
GH13
  F750_0652 [AGJ53163.1]
  F750_5667 [AGJ58096.1]
  F750_4937 [AGJ57375.1]
  F750_2087 [AGJ54582.1]
  F750_4936 [AGJ57374.1]
GH13+CBM20
  F750_2074 [AGJ54569.1]
GH13+CBM41+CBM41+CBM48+GH13
  F750_2073 [AGJ54568.1]
GH15
  F750_1692 [AGJ54188.1]
  F750_1631 [AGJ54130.1]
  F750_6478 (fragment) [AGJ58903.1]
GH16
  F750_0872 [AGJ53383.1]
  F750_4930 [AGJ57368.1]
GH16+CBM13
  F750_6624 [AGJ59049.1]
  F750_7007 [AGJ59431.1]
GH18
  F750_5963 [AGJ58391.1]
  F750_4608 [AGJ57049.1]
  F750_1172 [AGJ53680.1]
GH20
  F750_5784 [AGJ58213.1]
  F750_2773 [AGJ55252.1]
  F750_4412 [AGJ56853.1]
GH23
  F750_3874 [AGJ56320.1]
  F750_7126 [AGJ59550.1]
GH25
  F750_6801 [AGJ59226.1]
  F750_4815 [AGJ57254.1]
GH26
  F750_6841 [AGJ59265.1]
GH30+CBM13
  F750_5023 [AGJ57461.1]
GH31
  F750_6098 [AGJ58525.1]
  F750_1140 [AGJ53648.1]
  F750_5589 [AGJ58018.1]
GH33
  F750_5720 [AGJ58149.1]
GH35
  F750_6844 [AGJ59268.1]
GH36
  F750_6950 [AGJ59374.1]
GH42
  F750_6091 [AGJ58518.1]
  F750_0659 [AGJ53170.1]
  F750_1729 [AGJ54225.1]
  F750_6951 [AGJ59375.1]
GH43
  F750_0398 [AGJ52909.1]
  F750_6082 [AGJ58509.1]
  F750_5462 [AGJ57891.1]
GH43+CBM13
  F750_6083 [AGJ58510.1]
GH43+CBM91
  F750_6650 [AGJ59075.1]
  F750_1754 [AGJ54250.1]
GH46
  F750_5797 [AGJ58226.1]
  F750_5798 [AGJ58227.1]
GH51
  F750_2276 [AGJ54770.1]
GH51+CBM2
  F750_0262 [AGJ52773.1]
GH55
  laminarin-degrading enzyme (F750_4648) [AGJ57089.1]
GH64
  F750_5072 [AGJ57510.1]
  F750_7008 [AGJ59432.1]
  F750_6894 [AGJ59318.1]
GH65
  F750_3434 [AGJ55900.1]
GH74
  F750_6092 [AGJ58519.1]
GH74+CBM2
  F750_0883 [AGJ53394.1]
GH75
  F750_5879 [AGJ58307.1]
GH77
  F750_2482 [AGJ54968.1]
GH84
  F750_5429 [AGJ57858.1]
GH84+CBM32
  F750_2484 [AGJ54970.1]
GH87
  F750_0898 (short fragment) [AGJ53409.1]
GH87+CBM32
  F750_5940 [AGJ58368.1]
GH92
  F750_6639 [AGJ59064.1]
  F750_0681 [AGJ53192.1]
GH95
  F750_6090 [AGJ58517.1]
GH109
  F750_0374 [AGJ52885.1]
GH114
  F750_6719 [AGJ59144.1]
GH127
  F750_5766 [AGJ58195.1]
GH154
  F750_6298 [AGJ58724.1]
GH158+CBM32
  F750_6535 [AGJ58960.1]
GH171
  F750_1505 (YzbB) [AGJ54004.1]
GH178
  F750_2177 [AGJ54672.1]
GH184
  F750_4654 [AGJ57095.1]
GH193
  F750_4618 [AGJ57059.1]
GHnc
  F750_1847 [AGJ54343.1]
  F750_1664 [AGJ54160.1]
  F750_6166 [AGJ58593.1]
  F750_0610 [AGJ53121.1]
  F750_0917 [AGJ53428.1]
  F750_4570 [AGJ57011.1]
  F750_5062 [AGJ57500.1]
  F750_5408 [AGJ57837.1]
GHnc+CBM50
  F750_2935 [AGJ55410.1]
  F750_3437 [AGJ55903.1]
  F750_6543 [AGJ58968.1]
  F750_2934 [AGJ55409.1]
GT1
  F750_1546 [AGJ54045.1]
  F750_5676 [AGJ58105.1]
GT2
  F750_2815 (RodC) [AGJ55294.1]
  F750_2811 (RodC) [AGJ55290.1]
  F750_2808 [AGJ55287.1]
  F750_0615 [AGJ53126.1]
  F750_4907 [AGJ57345.1]
  F750_1165 [AGJ53673.1]
  F750_2426 [AGJ54915.1]
  F750_6990 [AGJ59414.1]
  F750_2857 [AGJ55333.1]
  F750_5679 [AGJ58108.1]
  F750_4422 [AGJ56863.1]
  F750_0799 [AGJ53310.1]
  F750_2410 [AGJ54899.1]
  F750_2814 [AGJ55293.1]
  F750_2870 [AGJ55346.1]
  F750_3703 [AGJ56162.1]
  F750_5524 [AGJ57953.1]
GT4
  F750_2179 [AGJ54674.1]
  F750_0598 [AGJ53109.1]
  F750_5519 [AGJ57948.1]
  F750_2423 [AGJ54912.1]
  F750_1996 [AGJ54491.1]
  F750_1604 [AGJ54103.1]
  F750_0603 [AGJ53114.1]
  F750_4698 [AGJ57139.1]
  F750_2809 [AGJ55288.1]
  F750_1038 [AGJ53549.1]
  F750_1636 [AGJ54135.1]
  F750_1283 [AGJ53791.1]
  F750_3943 (MshA) [AGJ56389.1]
  F750_5523 [AGJ57952.1]
  F750_1153 (fragment) [AGJ53661.1]
GT20
  F750_4000 [AGJ56445.1]
GT28
  F750_0455 [AGJ52966.1]
  F750_1945 [AGJ54440.1]
GT35
  F750_4939 [AGJ57377.1]
GT39
  F750_2997 [AGJ55471.1]
GT51
  F750_3337 [AGJ55805.1]
  F750_2719 [AGJ55200.1]
  F750_3596 [AGJ56059.1]
  F750_4580 [AGJ57021.1]
GT81
  F750_4001 [AGJ56446.1]
GT87
  F750_2197 (fragment) [AGJ54692.1]
GT119
  F750_1946 (FtsW) [AGJ54441.1]
  F750_2433 (FtsW) [AGJ54922.1]
  F750_3545 (FtsW) [AGJ56010.1]
  F750_4835 (FtsW) [AGJ57274.1]
GT121
  F750_0600 [AGJ53111.1]
GTnc
  F750_2152 [AGJ54647.1]
  F750_2422 [AGJ54911.1]
  F750_6218 [AGJ58645.1]
PL1
  F750_1751 [AGJ54247.1]
  F750_5465 [AGJ57894.1]
PL3
  F750_1748 [AGJ54244.1]
PL8
  F750_3862 [AGJ56308.1]
PL9
  F750_5924 [AGJ58352.1]
PL11
  F750_0685 [AGJ53196.1]
PL26
  F750_1318 [AGJ53825.1]
PL42
  F750_5559 [AGJ57988.1]
CE1
  F750_2190 [AGJ54685.1]
CE2
  F750_5850 (fragment) [AGJ58278.1]
CE4
  F750_0452 [AGJ52963.1]
  F750_3427 [AGJ55893.1]
  F750_4814 [AGJ57253.1]
  F750_6571 [AGJ58996.1]
CE4+CBM2
  F750_0728 [AGJ53239.1]
CE4+GT2
  F750_2791 [AGJ55270.1]
  F750_5961 [AGJ58389.1]
CE7
  F750_5721 [AGJ58150.1]
  F750_6736 [AGJ59161.1]
CE8
  F750_6087 [AGJ58514.1]
  F750_1750 [AGJ54246.1]
CE9
  F750_3995 [AGJ56440.1]
CE12
  F750_1752 [AGJ54248.1]
  F750_6797 [AGJ59222.1]
CE14
  F750_3426 (MshB) [AGJ55892.1]
  F750_4501 (McA) [AGJ56942.1]
  F750_4644 (MshB) [AGJ57085.1]
AA10
  F750_1541 [AGJ54040.1]
  F750_2654 [AGJ55136.1]
  F750_6768 [AGJ59193.1]
AA10+CBM2
  F750_0176 [AGJ52687.1]
  F750_5593 [AGJ58022.1]
CBM2+GH18
  F750_4876 [AGJ57314.1]
  F750_2627 [AGJ55111.1]
CBM2+GH48
  F750_0528 [AGJ53039.1]
CBM2+GH5
  F750_5063 (CelA) [AGJ57501.1]
CBM2+GH6
  F750_0531 [AGJ53042.1]
CBM3+GHnc
  F750_5783 [AGJ58212.1]
CBM4+GH9+CBM2
  F750_6839 [AGJ59263.1]
CBM5+GH19
  F750_3371 [AGJ55838.1]
CBM6
  F750_6281 [AGJ58708.1]
  F750_6014 [AGJ58442.1]
CBM6+CBM13
  F750_0348 [AGJ52859.1]
CBM11+GH3
  F750_5032 [AGJ57470.1]
CBM13
  F750_0347 [AGJ52858.1]
  F750_5432 [AGJ57861.1]
CBM13+GH18
  F750_6625 [AGJ59050.1]
CBM13+GH62
  F750_0343 [AGJ52854.1]
CBM16+GH18
  F750_4534 [AGJ56975.1]
  F750_5190 [AGJ57623.1]
CBM25+CBM25+GH13
  F750_0666 [AGJ53177.1]
CBM32+CBM32
  F750_0253 [AGJ52764.1]
CBM32+CBM32+CBM32+GH87
  F750_0656 [AGJ53167.1]
CBM32+GH55
  F750_0879 [AGJ53390.1]
CBM35
  F750_6848 [AGJ59272.1]
CBM48+GH13
  F750_4946 [AGJ57384.1]
  F750_5662 [AGJ58091.1]
  F750_5668 [AGJ58097.1]
  F750_4933 [AGJ57371.1]
CBM50
  F750_6232 [AGJ58659.1]
  F750_5056 [AGJ57494.1]
CBM50+GHnc
  F750_5481 [AGJ57910.1]
CBM61+GH53
  F750_1728 [AGJ54224.1]
CBM67+GH78
  F750_0658 [AGJ53169.1]
CBMnc
  F750_0673 [AGJ53184.1]
  F750_3734 [AGJ56192.1]
  F750_4979 [AGJ57417.1]
CBMnc+GH92
  F750_5597 [AGJ58026.1]

This is Streptomyces sp. PAMC 26508.